Multi-process regulation > Programmed Cell Death (PCD) system > CPR5-CKI signalling pathway
Actinidia chinensis, MapMan bin assignment (PLAZA 5.0)

Identifier: 27.2.9
Parent bin: Multi-process regulation > Programmed Cell Death (PCD) system
Child terms with annotated genes: Multi-process regulation > Programmed Cell Death (PCD) system > CPR5-CKI signalling pathway > regulatory nucleoporin (CPR5) (1)

Multi-process regulation > Programmed Cell Death (PCD) system > CPR5-CKI signalling pathway > regulatory nucleoporin (CPR5) (1):
Actinidia16961
